# RNA processing > RNA modification > tRNA maturation > tRNA methylation > TRM11-TRM112 tRNA guanine-methyltransferase complex > component TRM112

Organism: Manihot esculenta
Source: MapMan bin assignment (MapMan store resource 540)

Genes assigned to this bin (1):
- LOC110620436 (multifunctional methyltransferase subunit TRM112 homolog A)

Identifier: 16.2.4.12.5.2
Parent bin: RNA processing > RNA modification > tRNA maturation > tRNA methylation > TRM11-TRM112 tRNA guanine-methyltransferase complex
